Gut microbiome atlas model msp_0560: Folate biosynthesis
Organism: unclassified Christensenellaceae-Catabacteriaceae (metagenomic species pangenome msp_0560)
3 reactions.
The model file names no subsystems; reactions are grouped by the subsystem or pathway that their identifiers have in BiGG, VMH, KEGG or MetaCyc, so a group may be only a fragment of its pathway.

1. Tetrahydrofolate:L-glutamate gamma-ligase (ADP-forming) (rxn00689), EC 6.3.2.17
   ATP + L-Glutamate + Tetrahydrofolate → ADP + Phosphate + H+ + THF-L-glutamate  (cytosol)

2. 7,8-dihydropteroate:L-glutamate ligase (ADP-forming) (rxn01603), EC 6.3.2.12, 6.3.2.17
   ATP + L-Glutamate + Dihydropteroate → ADP + Phosphate + H+ + Dihydrofolate  (cytosol)

3. 2-Amino-4-hydroxy-6-(erythro-1,2,3-trihydroxypropyl) (rxn03167), EC 3.1.3.1
   3 H2O + 7,8-Dihydroneopterin 3'-triphosphate → 3 Phosphate + 3 H+ + Dihydroneopterin  (cytosol)